Phosphatidylglycerol biosynthesis in Methylotuvimicrobium buryatense

Class: Phospholipid metabolism. Proteins placed by automatic annotation (unreviewed entries).

Sub-pathway: phosphatidylglycerol from CDP-diacylglycerol
Step 2 of 2: phosphatidylglycerophosphatase (EC 3.1.3.27). Genes: EQU24_05205 (A0A4P9UMP0)
  a 1,2-diacyl-sn-glycero-3-phospho-(1'-sn-glycero-3'-phosphate) + H2O = a 1,2-diacyl-sn-glycero-3-phospho-(1'-sn-glycerol) + phosphate [RHEA:33751]
